L-histidine biosynthesis in Nibribacter ruber

Class: Amino-acid biosynthesis. Proteins placed by automatic annotation (unreviewed entries).

Sub-pathway: L-histidine from 5-phospho-alpha-D-ribose 1-diphosphate
Step 1 of 9: ATP phosphoribosyltransferase (EC 2.4.2.17). Genes: hisG (GU926_02345, A0A6P1P086)
  1-(5-phospho-beta-D-ribosyl)-ATP + diphosphate = 5-phospho-alpha-D-ribose 1-diphosphate + ATP [RHEA:18473]
Step 3 of 9: phosphoribosyl-AMP cyclohydrolase (EC 3.5.4.19); phosphoribosyl-ATP diphosphatase (EC 3.6.1.31). Genes: hisI (GU926_02380, A0A6P1NVR1)
  1-(5-phospho-beta-D-ribosyl)-5'-AMP + H2O = 1-(5-phospho-beta-D-ribosyl)-5-[(5-phospho-beta-D-ribosylamino)methylideneamino]imidazole-4-carboxamide [RHEA:20049]
  1-(5-phospho-beta-D-ribosyl)-ATP + H2O = 1-(5-phospho-beta-D-ribosyl)-5'-AMP + diphosphate + H(+) [RHEA:22828]
Step 4 of 9: 1-(5-phosphoribosyl)-5-[(5-phosphoribosylamino)methylideneamino]imidazole-4-carboxamide isomerase (EC 5.3.1.16). Genes: hisA (GU926_02370, A0A6P1NRP5)
  1-(5-phospho-beta-D-ribosyl)-5-[(5-phospho-beta-D-ribosylamino)methylideneamino]imidazole-4-carboxamide = 5-[(5-phospho-1-deoxy-D-ribulos-1-ylimino)methylamino]-1-(5-phospho-beta-D-ribosyl)imidazole-4-carboxamide [RHEA:15469]
Step 5 of 9: imidazole glycerol-phosphate synthase (EC 4.3.2.10). Genes: hisF (GU926_02375, A0A6P1NWM2)
  5-[(5-phospho-1-deoxy-D-ribulos-1-ylimino)methylamino]-1-(5-phospho-beta-D-ribosyl)imidazole-4-carboxamide + L-glutamine = D-erythro-1-(imidazol-4-yl)glycerol 3-phosphate + 5-amino-1-(5-phospho-beta-D-ribosyl)imidazole-4-carboxamide + L-glutamate + H(+) [RHEA:24793]
Step 5 of 9: imidazole glycerol-phosphate synthase (EC 4.3.2.10); glutaminase (EC 3.5.1.2). Genes: hisH (GU926_02365, A0A6P1NR83)
  5-[(5-phospho-1-deoxy-D-ribulos-1-ylimino)methylamino]-1-(5-phospho-beta-D-ribosyl)imidazole-4-carboxamide + L-glutamine = D-erythro-1-(imidazol-4-yl)glycerol 3-phosphate + 5-amino-1-(5-phospho-beta-D-ribosyl)imidazole-4-carboxamide + L-glutamate + H(+) [RHEA:24793]
  L-glutamine + H2O = L-glutamate + NH4(+) [RHEA:15889]
Step 6 of 9: imidazoleglycerol-phosphate dehydratase (EC 4.2.1.19); histidinol-phosphatase (EC 3.1.3.15). Genes: hisB (GU926_02360, A0A6P1NX06)
  D-erythro-1-(imidazol-4-yl)glycerol 3-phosphate = 3-(imidazol-4-yl)-2-oxopropyl phosphate + H2O [RHEA:11040]
  L-histidinol phosphate + H2O = L-histidinol + phosphate [RHEA:14465]
Step 7 of 9: histidinol-phosphate transaminase (EC 2.6.1.9). Genes: hisC (GU926_02355, A0A6P1NVH8)
  L-histidinol phosphate + 2-oxoglutarate = 3-(imidazol-4-yl)-2-oxopropyl phosphate + L-glutamate [RHEA:23744]
Step 9 of 9: histidinol dehydrogenase (EC 1.1.1.23). Genes: hisD (GU926_02350, A0A6P1NZH1)
  L-histidinol + 2 NAD(+) + H2O = L-histidine + 2 NADH + 3 H(+) [RHEA:20641]
